sucrose biosynthesis I (from photosynthesis) in Schizocladia ischiensis
Subsystem of phaeogem Schizocladia ischiensis, a genome-scale metabolic model of Schizocladia ischiensis. It holds 5 reactions and 38 genes.

reaction | equation | compartment | EC | gene rule | PMID
1,6-Diphosphofructose aldolase | β-D-fructofuranose 1,6-bisphosphate <=> D-glyceraldehyde 3-phosphate + glycerone phosphate | cytosol | - | (S_ischiensis_contig67_17616_1) or (S_ischiensis_contig58_16006_1) or (S_ischiensis_contig10_1315_1) or (S_ischiensis_contig4_11998_1) or (S_ischiensis_contig6_16284_1) or (S_ischiensis_contig12_2699_1) or (S_ischiensis_contig84_20082_1) or (S_ischiensis_contig18_4762_1) or (S_ischiensis_contig15_3563_1 and S_ischiensis_contig31_9866_1) | -
D-Glyceraldehyde-3-phosphate:NAD+ oxidoreductase(phosphorylating) | D-glyceraldehyde 3-phosphate + phosphate + NAD+ <=> H+ + 3-phospho-D-glyceroyl phosphate + NADH | cytosol | - | (S_ischiensis_contig28_8547_1) or (S_ischiensis_contig28_8585_1) or (S_ischiensis_contig26_8070_1) or (S_ischiensis_contig14_3355_1) or (S_ischiensis_contig41_12563_1) or (S_ischiensis_contig108_1924_1) | -
ATP:3-phospho-D-glycerate 1-phosphotransferase | 3-phospho-D-glycerate + ATP <=> 3-phospho-D-glyceroyl phosphate + ADP | cytosol | - | (S_ischiensis_contig105_1848_1 and S_ischiensis_contig38_11646_1) or (S_ischiensis_contig1_1027_1 and S_ischiensis_contig1_93_1) or (S_ischiensis_contig9_20834_1) or (S_ischiensis_contig38_11646_1) or (S_ischiensis_contig105_1848_1) or (S_ischiensis_contig1_93_1) or (S_ischiensis_contig24_7540_1) or (S_ischiensis_contig1_1027_1) or (S_ischiensis_contig62_17056_1) or (S_ischiensis_contig24_7539_1) or (S_ischiensis_contig2_5182_1) or (S_ischiensis_contig24_7539_1 and S_ischiensis_contig24_7540_1) or (S_ischiensis_contig3_9115_1 and S_ischiensis_contig78_19127_1) | -
D-fructose 1,6-diphosphatase | β-D-fructofuranose 1,6-bisphosphate + H2O => β-D-fructofuranose 6-phosphate + phosphate | cytosol | - | (S_ischiensis_contig8_19731_1) or (S_ischiensis_contig9_20634_1) or (S_ischiensis_contig53_15081_1) or (S_ischiensis_contig27_8338_1) or (S_ischiensis_contig33_10509_1 and S_ischiensis_contig23_6982_1) or (S_ischiensis_contig18_4852_1) or (S_ischiensis_contig9_20634_1 and S_ischiensis_contig53_15081_1 and S_ischiensis_contig33_10509_1 and S_ischiensis_contig23_6982_1) | -
beta-D-Glucose 6-phosphate ketol-isomerase | α-D-glucose 6-phosphate <=> β-D-fructofuranose 6-phosphate | cytosol | - | (S_ischiensis_contig13_2923_1) or (S_ischiensis_contig10_1363_1) or (S_ischiensis_contig31_9927_1 and S_ischiensis_contig31_9928_1) or (S_ischiensis_contig31_9927_1) | -

Genes: S_ischiensis_contig67_17616_1, S_ischiensis_contig58_16006_1, S_ischiensis_contig10_1315_1, S_ischiensis_contig4_11998_1, S_ischiensis_contig6_16284_1, S_ischiensis_contig12_2699_1, S_ischiensis_contig84_20082_1, S_ischiensis_contig18_4762_1, S_ischiensis_contig15_3563_1, S_ischiensis_contig31_9866_1, S_ischiensis_contig8_19731_1, S_ischiensis_contig9_20634_1, S_ischiensis_contig53_15081_1, S_ischiensis_contig27_8338_1, S_ischiensis_contig33_10509_1, S_ischiensis_contig23_6982_1, S_ischiensis_contig18_4852_1, S_ischiensis_contig28_8547_1, S_ischiensis_contig28_8585_1, S_ischiensis_contig26_8070_1, S_ischiensis_contig14_3355_1, S_ischiensis_contig41_12563_1, S_ischiensis_contig108_1924_1, S_ischiensis_contig13_2923_1, S_ischiensis_contig10_1363_1, S_ischiensis_contig31_9927_1, S_ischiensis_contig31_9928_1, S_ischiensis_contig105_1848_1, S_ischiensis_contig38_11646_1, S_ischiensis_contig1_1027_1, S_ischiensis_contig1_93_1, S_ischiensis_contig9_20834_1, S_ischiensis_contig24_7540_1, S_ischiensis_contig62_17056_1, S_ischiensis_contig24_7539_1, S_ischiensis_contig2_5182_1, S_ischiensis_contig3_9115_1, S_ischiensis_contig78_19127_1